EMBL GEMs Polaribacter atrinae KACC 17473: Murein Recycling
Organism: Polaribacter atrinae KACC 17473
30 reactions and 16 genes.
The model file names no subsystems; reactions are grouped by the subsystem or pathway that their identifiers have in BiGG, VMH, KEGG or MetaCyc, so a group may be only a fragment of its pathway.

1. D-alanine-D-alanine dipeptidase (ALAALAD), EC 3.4.13.22
   D-Alanyl-D-alanine + H2O -> 2 D-Alanine  (cytosol)
   Genes: WP_082864257.1

2. L-alanyl-gamma-glutamate epimerase (ALAGLUE), EC 5.1.1.20
   L-alanine-D-glutamate <-> L-alanine-L-glutamate  (cytosol)
   Genes: WP_068448664.1

3. L-alanyl-gamma-L-glutamate peptidase (LALGP), EC 3.4.13.18
   L-alanine-L-glutamate + H2O -> L-Alanine + L-Glutamate  (cytosol)
   Genes: WP_068450773.1

4. Murein D,D-endopeptidase (murein4px4px4p) (periplasm) (MDDEP4pp)
   H2O + Three disacharide linked murein units (tetrapeptide crosslinked tetrapeptide (A2pm->D-ala) & tetrapeptide corsslinked tetrapeptide (A2pm->D-ala)) (middle of chain) -> Three disacharide linked murein units (tetrapeptide crosslinked tetrapeptide (A2pm->D-ala), one uncrosslinked tetrapaptide) (middle of chain)  (periplasm)

5. Murein lytic transglycosylase (murein4px4p4p) (periplasm) (MLTGY4pp)
   Three disacharide linked murein units (tetrapeptide crosslinked tetrapeptide (A2pm->D-ala), one uncrosslinked tetrapaptide) (middle of chain) -> N-Acetyl-D-glucosamine(anhydrous)N-Acetylmuramyl-tetrapeptide + Two disacharide linked murein units, tetrapeptide corsslinked tetrapeptide (A2pm->D-ala) (middle of chain)  (periplasm)
   Genes: WP_068447259.1

6. N-Acetyl-D-glucosamine(anhydrous)N-Acetylmuramyl-tetrapeptide amidase (periplasm) (AGM4PApp)
   N-Acetyl-D-glucosamine(anhydrous)N-Acetylmuramyl-tetrapeptide + H2O -> L-alanine-D-glutamate-meso-2,6-diaminoheptanedioate-D-alanine + N-Acetyl-D-glucosamine(anhydrous)N-Acetylmuramic acid  (periplasm)
   Genes: WP_068449964.1

7. Tetrapeptide (LalaDgluMdapDala) transport via ABC system (periplasm) (4PEPTabcpp)
   ATP [cytosol] + H2O [cytosol] + L-alanine-D-glutamate-meso-2,6-diaminoheptanedioate-D-alanine [periplasm] -> L-alanine-D-glutamate-meso-2,6-diaminoheptanedioate-D-alanine [cytosol] + ADP [cytosol] + H+ [cytosol] + Phosphate [cytosol]

8. Tetrapeptide L,D-carboxypeptidase (4PCP)
   L-alanine-D-glutamate-meso-2,6-diaminoheptanedioate-D-alanine + H2O -> L-alanine-D-glutamate-meso-2,6-diaminoheptanedioate + D-Alanine  (cytosol)
   Genes: WP_068447670.1

9. UDP-N-acetylmuramate:L-alanyl-gamma-D-glutamyl-meso-diaminopimelate ligase (UM3PL)
   L-alanine-D-glutamate-meso-2,6-diaminoheptanedioate + ATP + UDP-N-acetylmuramate -> ADP + H+ + Phosphate + UDP-N-acetylmuramoyl-L-alanyl-D-gamma-glutamyl-meso-2,6-diaminopimelate  (cytosol)
   Genes: WP_068451443.1

10. UDP-N-acetylmuramate:L-alanyl-gamma-D-glutamyl-meso-diaminopimelate-D-alanine ligase (UM4PL)
   L-alanine-D-glutamate-meso-2,6-diaminoheptanedioate-D-alanine + ATP + UDP-N-acetylmuramate -> ADP + H+ + Phosphate + UDP-N-acetylmuramoyl-L-alanyl-D-gamma-glutamyl-meso-2,6-diaminopimelate-D-alanine  (cytosol)
   Genes: WP_068451443.1

11. UDP-N-acetylmuramoyl-L-alanyl-D-gamma-glutamyl-meso-2,6-diaminopimelate-D-alanine L,D-carboxypeptidase (UM4PCP)
   H2O + UDP-N-acetylmuramoyl-L-alanyl-D-gamma-glutamyl-meso-2,6-diaminopimelate-D-alanine -> D-Alanine + UDP-N-acetylmuramoyl-L-alanyl-D-gamma-glutamyl-meso-2,6-diaminopimelate  (cytosol)
   Genes: WP_068447670.1

12. GlcNAc-anhMurNAc tetrapeptide transport in via proton symport (periplasm) (AGM4Pt2pp)
   N-Acetyl-D-glucosamine(anhydrous)N-Acetylmuramyl-tetrapeptide [periplasm] + H+ [periplasm] -> N-Acetyl-D-glucosamine(anhydrous)N-Acetylmuramyl-tetrapeptide [cytosol] + H+ [cytosol]

13. N-Acetyl-D-glucosamine(anhydrous)N-Acetylmuramyl-tetrapeptide amidase (AGM4PA)
   N-Acetyl-D-glucosamine(anhydrous)N-Acetylmuramyl-tetrapeptide + H2O -> L-alanine-D-glutamate-meso-2,6-diaminoheptanedioate-D-alanine + N-Acetyl-D-glucosamine(anhydrous)N-Acetylmuramic acid  (cytosol)
   Genes: WP_068449398.1 or WP_068449964.1

14. N-Acetyl-D-glucosamine(anhydrous)N-Acetylmuramyl beta -1,4-N-acetylglucosaminidase (AGMH)
   N-Acetyl-D-glucosamine(anhydrous)N-Acetylmuramic acid + H2O -> N-Acetyl-D-glucosamine + 1,6-anhydrous-N-Acetylmuramate  (cytosol)
   Genes: WP_068449290.1

15. N-acetylglucosamine kinase (ACGAMK), EC 2.7.1.59
   N-Acetyl-D-glucosamine + ATP -> N-Acetyl-D-glucosamine 6-phosphate + ADP + H+  (cytosol)

16. 1,6-anhydrous-N-Acetylmuramate kinase (ANHMK)
   1,6-anhydrous-N-Acetylmuramate + ATP + H2O -> N-acetylmuramate 6-phosphate + ADP + H+  (cytosol)
   Genes: WP_068448646.1

17. N-Acetyl-D-glucosamine(anhydrous)N-Acetylmuramyl-tetrapeptide L,D-carboxypeptidase (AGM4PCP)
   N-Acetyl-D-glucosamine(anhydrous)N-Acetylmuramyl-tetrapeptide + H2O -> D-Alanine + N-Acetyl-D-glucosamine(anhydrous)N-Acetylmuramyl-tripeptide  (cytosol)
   Genes: WP_068447670.1

18. N-Acetyl-D-glucosamine(anhydrous)N-Acetylmuramyl-tripeptide amidase (AGM3PA)
   N-Acetyl-D-glucosamine(anhydrous)N-Acetylmuramyl-tripeptide + H2O -> L-alanine-D-glutamate-meso-2,6-diaminoheptanedioate + N-Acetyl-D-glucosamine(anhydrous)N-Acetylmuramic acid  (cytosol)
   Genes: WP_068449398.1 or WP_068449964.1

19. N-Acetyl-D-glucosamine(anhydrous)N-Acetylmuramyl-tripeptide beta -1,4-N-acetylglucosaminidase (AGM3PH)
   N-Acetyl-D-glucosamine(anhydrous)N-Acetylmuramyl-tripeptide + H2O -> N-Acetyl-D-glucosamine + 1,6-anhydrous-N-Acetylmuramyl-tripeptide  (cytosol)
   Genes: WP_068449290.1

20. Anhydrous-N-Acetylmuramyl-tripeptide amidase (AM3PA)
   1,6-anhydrous-N-Acetylmuramyl-tripeptide + H2O -> L-alanine-D-glutamate-meso-2,6-diaminoheptanedioate + 1,6-anhydrous-N-Acetylmuramate  (cytosol)
   Genes: WP_068449398.1 or WP_068449964.1

21. N-Acetyl-D-glucosamine(anhydrous)N-Acetylmuramyl-tetrapeptide beta -1,4-N-acetylglucosaminidase (AGM4PH)
   N-Acetyl-D-glucosamine(anhydrous)N-Acetylmuramyl-tetrapeptide + H2O -> N-Acetyl-D-glucosamine + 1,6-anhydrous-N-Acetylmuramyl-tetrapeptide  (cytosol)
   Genes: WP_068449290.1

22. Anhydrous-N-Acetylmuramyl-tetrapeptide amidase (AM4PA)
   1,6-anhydrous-N-Acetylmuramyl-tetrapeptide + H2O -> L-alanine-D-glutamate-meso-2,6-diaminoheptanedioate-D-alanine + 1,6-anhydrous-N-Acetylmuramate  (cytosol)
   Genes: WP_068449398.1 or WP_068449964.1

23. Anhydrous-N-Acetylmuramyl-tetrapeptide L,D-carboxypeptidase (AM4PCP)
   1,6-anhydrous-N-Acetylmuramyl-tetrapeptide + H2O -> D-Alanine + 1,6-anhydrous-N-Acetylmuramyl-tripeptide  (cytosol)
   Genes: WP_068447670.1

24. Murein D,D-endopeptidase (murein4px4p) (periplasm) (MDDEP1pp)
   H2O + Two disacharide linked murein units, tetrapeptide corsslinked tetrapeptide (A2pm->D-ala) (middle of chain) -> Two linked disacharide tetrapeptide murein units (uncrosslinked, middle of chain)  (periplasm)

25. Murein lytic transglycosylase (murein4p4p) (periplasm) (MLTGY1pp)
   Two linked disacharide tetrapeptide murein units (uncrosslinked, middle of chain) -> 2 N-Acetyl-D-glucosamine(anhydrous)N-Acetylmuramyl-tetrapeptide  (periplasm)
   Genes: WP_068447259.1

26. Murein L,D-endopeptidase (murein3px3p) (periplasm) (MLDEP1pp)
   H2O + Two disacharide linked murein units, tripeptide crosslinked tripeptide (A2pm->A2pm) (middle of chain) -> Two linked disacharide tripeptide murein units (uncrosslinked, middle of chain)  (periplasm)
   Genes: WP_068446907.1 or WP_068447038.1 or WP_068447638.1 or WP_068449113.1 or WP_068449606.1 or WP_068449716.1

27. Murein lytic transglycosylase (murein3p3p) (periplasm) (MLTGY3pp)
   Two linked disacharide tripeptide murein units (uncrosslinked, middle of chain) -> 2 N-Acetyl-D-glucosamine(anhydrous)N-Acetylmuramyl-tripeptide  (periplasm)
   Genes: WP_068447259.1

28. N-Acetyl-D-glucosamine(anhydrous)N-Acetylmuramyl-tripeptide amidase (periplasm) (AGM3PApp)
   N-Acetyl-D-glucosamine(anhydrous)N-Acetylmuramyl-tripeptide + H2O -> L-alanine-D-glutamate-meso-2,6-diaminoheptanedioate + N-Acetyl-D-glucosamine(anhydrous)N-Acetylmuramic acid  (periplasm)
   Genes: WP_068449964.1

29. Murein L,D-endopeptidase (murein5px3p) (periplasm) (MLDEP2pp)
   H2O + Two disacharide linked murein units, pentapeptide corsslinked tripeptide (A2pm->A2pm) (middle of chain) -> Two linked disacharide pentapeptide and tripeptide murein units (uncrosslinked, middle of chain)  (periplasm)
   Genes: WP_068446907.1 or WP_068447038.1 or WP_068447638.1 or WP_068449113.1 or WP_068449606.1 or WP_068449716.1

30. Murein lytic transglycosylase (murein4p3p) (periplasm) (MLTGY2pp)
   Two linked disacharide tetrapeptide and tripeptide murein units (uncrosslinked, middle of chain) -> N-Acetyl-D-glucosamine(anhydrous)N-Acetylmuramyl-tripeptide + N-Acetyl-D-glucosamine(anhydrous)N-Acetylmuramyl-tetrapeptide  (periplasm)
   Genes: WP_068447259.1

Genes: WP_068447670.1, WP_068449398.1, WP_068449964.1, WP_068449290.1, WP_082864257.1, WP_068448664.1, WP_068448646.1, WP_068450773.1, WP_068446907.1, WP_068447038.1, WP_068447638.1, WP_068449113.1, WP_068449606.1, WP_068449716.1, WP_068447259.1, WP_068451443.1